MapMan bin: RNA processing > RNA splicing > U2-type-intron-specific major spliceosome > U2 small nuclear ribonucleoprotein particle (snRNP) > splicing factor 3B complex > SF3B1 component
Species: Chondrus crispus
Database: MapMan bin assignment (Mercator4 X4, Ensembl Plants 39)
Identifier: 16.4.1.2.4.1
Parent bin: RNA processing > RNA splicing > U2-type-intron-specific major spliceosome > U2 small nuclear ribonucleoprotein particle (snRNP) > splicing factor 3B complex

Genes assigned to this bin (1):
- CHC_T00010088001 (Putative splicing factor 3b, subunit 1, SF3b1)
